Organism: Selaginella moellendorffii
Source: MapMan bin assignment (PLAZA 5.0)

Sliding clamp protein (1):
SMO172G0020

PCNA sliding clamp loader complex (5):
SMO118G0101, SMO271G0133, SMO308G0051, SMO329G0082, SMO358G0615

MapMan bin: Cell cycle organisation > DNA replication > elongation > DNA-tracking platform
Identifier: 13.2.3.4
Parent bin: Cell cycle organisation > DNA replication > elongation
Child terms with annotated genes: Cell cycle organisation > DNA replication > elongation > DNA-tracking platform > sliding clamp protein (PCNA) (1); Cell cycle organisation > DNA replication > elongation > DNA-tracking platform > PCNA sliding clamp loader complex (5)
